L-threonine biosynthesis in Knoellia koreensis

Class: Amino-acid biosynthesis. Proteins placed by automatic annotation (unreviewed entries).

Sub-pathway: L-threonine from L-aspartate
Step 1 of 5: aspartate kinase (EC 2.7.2.4). Genes: HJG52_14435 (A0A849HBT2)
  L-aspartate + ATP = 4-phospho-L-aspartate + ADP [RHEA:23776]
Step 2 of 5: aspartate-semialdehyde dehydrogenase (EC 1.2.1.11). Genes: HJG52_14430 (A0A849HGV7), asd (HJG52_00595, A0A849HII6)
  L-aspartate 4-semialdehyde + phosphate + NADP(+) = 4-phospho-L-aspartate + NADPH + H(+) [RHEA:24284]
Step 3 of 5: homoserine dehydrogenase (EC 1.1.1.3). Genes: HJG52_07005 (A0A849HGP1)
  L-homoserine + NAD(+) = L-aspartate 4-semialdehyde + NADH + H(+) [RHEA:15757]
  L-homoserine + NADP(+) = L-aspartate 4-semialdehyde + NADPH + H(+) [RHEA:15761]
Step 4 of 5: homoserine kinase (EC 2.7.1.39). Genes: thrB (HJG52_06995, A0A849HEQ6)
  L-homoserine + ATP = O-phospho-L-homoserine + ADP + H(+) [RHEA:13985]
Step 5 of 5: threonine synthase (EC 4.2.3.1). Genes: HJG52_07000 (A0A849HGI6)
  O-phospho-L-homoserine + H2O = L-threonine + phosphate [RHEA:10840]
